# Styrene degradation - Acinetobacter equi
KEGG pathway aei00643
Organism: Acinetobacter equi (Prokaryotes > Bacteria > other Gammaproteobacteria > Acinetobacter)
The steps and any description are KEGG's general ones. This genome's genes are matched to them by orthology.
Class: Metabolism > Xenobiotics biodegradation and metabolism

[Reactions]
Acrylamide => Acrylic acid. Acrylic acid + Ammonia <=> Acrylamide + H2O (R05551, EC 3.5.1.4). Catalysed by amidase: amiE (AOY20_04560), AOY20_00070, AOY20_14300.
2-Hydroxy-6-oxoocta-2,4,7-trienoate => Acrylic acid + 2-Hydroxy-2,4-pentadienoate. 2-Hydroxy-6-oxoocta-2,4,7-trienoate + H2O <=> 2-Hydroxy-2,4-pentadienoate + Acrylic acid (R05362, EC 3.7.1.9). Catalysed by 2-hydroxymuconate-semialdehyde hydrolase: AOY20_01960.
2-Phenylacetamide => Phenylacetic acid. 2-Phenylacetamide + H2O <=> Phenylacetic acid + Ammonia (R02540, EC 3.5.1.4). Catalysed by amidase: amiE, AOY20_00070, AOY20_14300.

[Compounds on the reference map, across all species]
Fumarate; Acetoacetate; (S)-Lactate; Acrylic acid; Homogentisate; 2-Hydroxy-2,4-pentadienoate; Phenylacetaldehyde; Lactoyl-CoA; Propenoyl-CoA; 4-Maleylacetoacetate; 4-Fumarylacetoacetate; Acrylamide; Acrylonitrile; 2-Phenylacetamide; 3-Hydroxyphenylacetate; 2-Hydroxyphenylacetate; Styrene; Styrene-cis-2,3-dihydrodiol; 3-Vinylcatechol; Phenylacetic acid; 2-Hydroxy-6-oxoocta-2,4,7-trienoate; Phenylacetonitrile; (Z)-Phenylacetaldehyde oxime; (S)-2-Phenyloxirane

[Related pathways]
Citrate cycle (TCA cycle); Phenylalanine metabolism; Benzoate degradation; Pyruvate metabolism; Propanoate metabolism
